TRAV4: predicted functional interactions
Reactome functional interaction network. Organism: Homo sapiens.

- TRAV4 has a predicted functional interaction (classifier score) with CD247 (0.89), CD3D (0.89), CD3E (0.89), CD3G (0.89), CD8A (0.92), ITK (0.89), LY9 (0.88), SH2D1A (0.89), SIT1 (0.89), SLAMF1 (0.89), SLAMF6 (0.93), TRAC (0.92), TRAT1 (0.89), TRAV12-2 (0.91), TRAV12-3 (0.90), TRAV13-1 (0.93), TRAV14DV4 (0.91), TRAV16 (0.88), TRAV17 (0.90), TRAV2 (0.91), TRAV21 (0.88), TRAV3 (0.91), TRAV8-3 (0.88), TRAV8-4 (0.88), TRAV8-6 (0.91), TRBC1 (0.91), TRBC2 (0.93), TRBV18 (0.90), TRBV19 (0.92), TRBV2 (0.91), TRBV20-1 (0.93), TRBV28 (0.94), TRBV5-1 (0.92), TRBV7-9 (0.93), TRGC2 (0.89), ZAP70 (0.89).